Non-phosphorylated Entner-Doudoroff pathway in Stappia indica PHM037

Genome GCF_009789575.1 (Alphaproteobacteria); 9 of 11 orthologous groups present.

- Gdh, Glucose 1-dehydrogenase (COG1063; EC 1.1.1.47): GH266_RS16500 (WP_209001470.1, 348 aa)
- Gld, Glucose 1-dehydrogenase (COG2303; EC 1.1.5.9): GH266_RS00560 (WP_158192158.1, 523 aa), GH266_RS09005 (WP_158193603.1, 586 aa), GH266_RS09100 (WP_158193621.1, 535 aa), GH266_RS10810 (WP_158193916.1, 535 aa), GH266_RS19175 (WP_158195259.1, 551 aa), GH266_RS20285 (WP_158195446.1, 552 aa)
- Gnl, Gluconolactonase (COG3386; EC 3.1.1.17): GH266_RS06390 (WP_158193155.1, 293 aa), GH266_RS19880 (WP_158195374.1, 575 aa), GH266_RS20335 (WP_158195456.1, 295 aa)
- GntF, Gluconate kinase (COG1070; EC 2.7.1.12): GH266_RS01365 (WP_158192297.1, 487 aa), GH266_RS09420 (WP_158193682.1, 521 aa), GH266_RS09645 (WP_158193722.1, 531 aa), GH266_RS14535 (WP_158194467.1, 500 aa)
- Gad, Gluconate dehydratase (COG4948; EC 4.2.1.39): GH266_RS02775 (WP_158192532.1, 380 aa), GH266_RS06205 (WP_158193121.1, 327 aa), GH266_RS09470 (WP_158193689.1, 409 aa), GH266_RS19850 (WP_158195369.1, 389 aa)
- CutA, Glyceraldehyde dehydrogenase large chain (COG1529; EC 1.2.99.8): GH266_RS04380 (WP_158192819.1, 791 aa), GH266_RS06285 (WP_158193136.1, 767 aa), GH266_RS08030 (WP_158193427.1, 789 aa), GH266_RS08200 (WP_158196114.1, 731 aa), GH266_RS16795 (WP_158194848.1, 789 aa), GH266_RS21805 (WP_158195713.1, 740 aa)
- CutB, Glyceraldehyde dehydrogenase medium chain (COG1319; EC 1.2.99.8): GH266_RS04390 (WP_158192821.1, 275 aa), GH266_RS08025 (WP_158193426.1, 266 aa), GH266_RS16800 (WP_158194849.1, 266 aa)
- CutC, Glyceraldehyde dehydrogenase small chain (COG2080; EC 1.2.99.8): GH266_RS04385 (WP_158192820.1, 171 aa), GH266_RS08035 (WP_158193428.1, 163 aa), GH266_RS21800 (WP_158195712.1, 152 aa)
- GckA, Glycerate 2-kinase (COG2379; EC 2.7.1.165): GH266_RS10365 (WP_244953824.1, 432 aa)
Not found in this genome: GntK (COG3265), GarK (COG1929)
